Protein modification > acetylation > N-terminal acetylase (NAA70)
Brassica rapa, MapMan bin assignment (PLAZA 5.0)

Identifier: 18.2.6
Parent bin: Protein modification > acetylation

Genes assigned to this bin (1):
- BraA04t18437Z
